Betaine biosynthesis via choline pathway in Vibrio marinisediminis

Class: Amine and polyamine biosynthesis. Proteins placed by automatic annotation (unreviewed entries).

Sub-pathway: betaine from betaine aldehyde
Step 1 of 1: betaine-aldehyde dehydrogenase (EC 1.2.1.8); choline dehydrogenase (EC 1.1.99.1). Genes: betA (H2O73_12795, A0A7W2FS15)
  betaine aldehyde + NAD(+) + H2O = glycine betaine + NADH + 2 H(+) [RHEA:15305]
  choline + A = betaine aldehyde + AH2 [RHEA:17433]
Step 1 of 1: betaine-aldehyde dehydrogenase (EC 1.2.1.8). Genes: betB (H2O73_12790, A0A7W2FS64)
  betaine aldehyde + NAD(+) + H2O = glycine betaine + NADH + 2 H(+) [RHEA:15305]
  betaine aldehyde + NADP(+) + H2O = glycine betaine + NADPH + 2 H(+) [RHEA:30067]

Not placed at a step:
Other members. Genes: betI (H2O73_12785, A0A7W2FS41)
